A KEGG organism pathway
Organism: Brachybacterium faecium (Prokaryotes > Bacteria > Actinomycetota > Brachybacterium)
The steps and any description are KEGG's general ones. This genome's genes are matched to them by orthology.

## Reactions
  Acetyl-CoA <=> Acetoacetyl-CoA. 2 Acetyl-CoA <=> CoA + Acetoacetyl-CoA (R00238, EC 2.3.1.9). Catalysed by acetyl-CoA C-acetyltransferase: Bfae_30280, Bfae_31290, Bfae_23480.
  Succinate semialdehyde => Succinate. Succinate semialdehyde + NAD+ + H2O <=> Succinate + NADH + H+ (R00713, EC 1.2.1.16). Catalysed by succinate-semialdehyde dehydrogenase / glutarate-semialdehyde dehydrogenase: Bfae_27380, Bfae_15470.
  Succinate semialdehyde => Succinate. Succinate semialdehyde + NADP+ + H2O <=> Succinate + NADPH + H+ (R00714, EC 1.2.1.16, 1.2.1.79). Catalysed by succinate-semialdehyde dehydrogenase / glutarate-semialdehyde dehydrogenase: Bfae_27380, Bfae_15470.
  Succinate <=> Fumarate. Quinone + Succinate <=> Hydroquinone + Fumarate (R02164, EC 1.3.5.1). Catalysed by succinate dehydrogenase flavoprotein subunit: Bfae_21330; succinate dehydrogenase iron-sulfur subunit: Bfae_21340; succinate dehydrogenase cytochrome b subunit: Bfae_21310; succinate dehydrogenase membrane anchor subunit: Bfae_21320.
  Pyruvate => (S)-2-Acetolactate. (S)-2-Acetolactate + CO2 <=> 2 Pyruvate (R00226, EC 2.2.1.6). Catalysed by acetolactate synthase I/II/III large subunit: Bfae_18810; acetolactate synthase I/III small subunit: Bfae_18800.
  Crotonoyl-CoA <=> (S)-3-Hydroxybutanoyl-CoA. (S)-3-Hydroxybutanoyl-CoA <=> Crotonoyl-CoA + H2O (R03026, EC 4.2.1.150). Catalysed by short-chain-enoyl-CoA hydratase: Bfae_04650.
  (S)-3-Hydroxybutanoyl-CoA <=> Acetoacetyl-CoA. (S)-3-Hydroxybutanoyl-CoA + NADP+ <=> Acetoacetyl-CoA + NADPH + H+ (R01976, EC 1.1.1.157). Catalysed by 3-hydroxybutyryl-CoA dehydrogenase: Bfae_00580.

The pathway described above: Butanoate metabolism - Brachybacterium faecium
KEGG pathway bfa00650
Class: Metabolism > Carbohydrate metabolism
